MapMan bin: Protein homeostasis > ubiquitin-proteasome system > ubiquitin-fold protein conjugation > SUMO conjugation (sumoylation) > SUMO conjugation E2 enzyme (SCE1)
Species: Ananas comosus
Database: MapMan bin assignment (PLAZA 5.0)
Identifier: 19.2.2.2.3
Parent bin: Protein homeostasis > ubiquitin-proteasome system > ubiquitin-fold protein conjugation > SUMO conjugation (sumoylation)

Genes assigned to this bin (2):
- Aco015493
- Aco016642
